Organism: Sinocyclocheilus grahami. Proteins placed by automatic annotation (unreviewed entries).

Member: phosphatidylinositol N-acetylglucosaminyltransferase (EC 2.4.1.198). Genes: LOC107600385 (A0A672KVD3), LOC107555234 (A0A672RMR6)
  a 1,2-diacyl-sn-glycero-3-phospho-(1D-myo-inositol) + UDP-N-acetyl-alpha-D-glucosamine = a 6-(N-acetyl-alpha-D-glucosaminyl)-1-(1,2-diacyl-sn-glycero-3-phospho)-1D-myo-inositol + UDP + H(+) [RHEA:14789]
Other members. Genes: ENSSGRG00000009375.1 (A0A672KTL5), LOC107599845 (A0A672L862), LOC107558177 (A0A672LBM3), ENSSGRG00000012778.1 (A0A672LCE6), LOC107567449 (A0A672ML83), pigo (A0A672MYB1), LOC107550047 (A0A672MYE7), pign (A0A672NPR4), LOC107572623 (A0A672NZV7), LOC107596774 (A0A672Q378), LOC107597814 (A0A672Q4G0), LOC107562701 (A0A672Q774), pigg (A0A672QD46), ENSSGRG00000040520.1 (A0A672QUR6), pigp (A0A672QZ79), LOC107562202 (A0A672QZG0), LOC107573292 (A0A672R5H5), LOC107554168 (A0A672RC98), LOC107582779 (A0A672RCB5), pigw (A0A672RH01), pigs (A0A672RN98), pigh (A0A672SCL1), pigx (A0A672SPD7), ENSSGRG00000051644.1 (A0A672SR25), pigl (A0A672SY02), LOC107587228 (A0A672T2Y5), pigc (A0A672T7J5)

Pathway: glycosylphosphatidylinositol-anchor biosynthesis (glycolipid biosynthesis) in Sinocyclocheilus grahami.
